L-proline biosynthesis in Nocardioides perillae

Class: Amino-acid biosynthesis. Proteins placed by automatic annotation (unreviewed entries).

Sub-pathway: L-glutamate 5-semialdehyde from L-glutamate
Step 1 of 2: glutamate 5-kinase (EC 2.7.2.11). Genes: proB (BJ989_002794, A0A7Y9UVC6)
  L-glutamate + ATP = L-glutamyl 5-phosphate + ADP [RHEA:14877]
Step 2 of 2: glutamate-5-semialdehyde dehydrogenase (EC 1.2.1.41). Genes: proA (BJ989_001797, A0A7Y9RVT3)
  L-glutamate 5-semialdehyde + phosphate + NADP(+) = L-glutamyl 5-phosphate + NADPH + H(+) [RHEA:19541]

Sub-pathway: L-proline from L-glutamate 5-semialdehyde
Step 1 of 1: pyrroline-5-carboxylate reductase (EC 1.5.1.2). Genes: proC (BJ989_000099, A0A7Y9RTP1)
  L-proline + NAD(+) = (S)-1-pyrroline-5-carboxylate + NADH + 2 H(+) [RHEA:14105]
  L-proline + NADP(+) = (S)-1-pyrroline-5-carboxylate + NADPH + 2 H(+) [RHEA:14109]
